Novobiocin biosynthesis - Grimontia hollisae
KEGG pathway gho00401
Organism: Grimontia hollisae (Prokaryotes > Bacteria > other Gammaproteobacteria > Grimontia)
The steps and any description are KEGG's general ones. This genome's genes are matched to them by orthology.
Class: Metabolism > Biosynthesis of other secondary metabolites

[Reactions]
  L-Tyrosine <=> 3-(4-Hydroxyphenyl)pyruvate. L-Tyrosine + 2-Oxoglutarate <=> 3-(4-Hydroxyphenyl)pyruvate + L-Glutamate (R00734, EC 2.6.1.1, 2.6.1.57, 2.6.1.9). Catalysed by aspartate aminotransferase: AL542_01455; histidinol-phosphate aminotransferase: AL542_04165; aromatic-amino-acid transaminase: AL542_17950.
  Prephenate => 3-(4-Hydroxyphenyl)pyruvate. Prephenate + NAD+ <=> 3-(4-Hydroxyphenyl)pyruvate + CO2 + NADH + H+ (R01728, EC 1.3.1.12). Catalysed by chorismate mutase / prephenate dehydrogenase: tyrA (AL542_06560).
